Reactions with no subsystem in Saccharomyces cerevisiae S288C (part 7 of 23)
Subsystem of ecYeastGEM (ecModels, model), a genome-scale metabolic model of Saccharomyces cerevisiae S288C. It holds 4361 reactions and 1138 genes.

1172. prot_P07251_exchange
   => prot_P07251  (cytoplasm)
   Genes: ATP1 [YBL099W]

1173. prot_P07255_exchange
   => prot_P07255  (cytoplasm)
   Genes: COX9 [YDL067C]

1174. prot_P07256_exchange
   => prot_P07256  (cytoplasm)
   Genes: COR1 [YBL045C]

1175. prot_P07257_exchange
   => prot_P07257  (cytoplasm)
   Genes: QCR2 [YPR191W]

1176. prot_P07258_exchange
   => prot_P07258  (cytoplasm)
   Genes: CPA1 [YOR303W]

1177. prot_P07259_exchange
   => prot_P07259  (cytoplasm)
   Genes: URA2 [YJL130C]

1178. prot_P07262_exchange
   => prot_P07262  (cytoplasm)
   Genes: GDH1 [YOR375C]

1179. prot_P07263_exchange
   => prot_P07263  (cytoplasm)
   Genes: HTS1 [YPR033C]

1180. prot_P07264_exchange
   => prot_P07264  (cytoplasm)
   Genes: LEU1 [YGL009C]

1181. prot_P07275_exchange
   => prot_P07275  (cytoplasm)
   Genes: PUT2 [YHR037W]

1182. prot_P07277_exchange
   => prot_P07277  (cytoplasm)
   Genes: ERG12 [YMR208W]

1183. prot_P07283_exchange
   => prot_P07283  (cytoplasm)
   Genes: SEC53 [YFL045C]

1184. prot_P07284_exchange
   => prot_P07284  (cytoplasm)
   Genes: SES1 [YDR023W]

1185. prot_P07285_exchange
   => prot_P07285  (cytoplasm)
   Genes: TRP4 [YDR354W]

1186. prot_P07286_exchange
   => prot_P07286  (cytoplasm)
   Genes: ALG7 [YBR243C]

1187. prot_P07342_exchange
   => prot_P07342  (cytoplasm)
   Genes: ILV2 [YMR108W]

1188. prot_P07347_exchange
   => prot_P07347  (cytoplasm)
   Genes: ARD1 [YHR013C]

1189. prot_P07702_exchange
   => prot_P07702  (cytoplasm)
   Genes: LYS2 [YBR115C]

1190. prot_P07806_exchange
   => prot_P07806  (cytoplasm)
   Genes: VAS1 [YGR094W]

1191. prot_P07807_exchange
   => prot_P07807  (cytoplasm)
   Genes: DFR1 [YOR236W]

1192. prot_P07991_exchange
   => prot_P07991  (cytoplasm)
   Genes: CAR2 [YLR438W]

1193. prot_P08004_exchange
   => prot_P08004  (cytoplasm)
   Genes: CHS1 [YNL192W]

1194. prot_P08019_exchange
   => prot_P08019  (cytoplasm)
   Genes: SGA1 [YIL099W]

1195. prot_P08067_exchange
   => prot_P08067  (cytoplasm)
   Genes: RIP1 [YEL024W]

1196. prot_P08417_exchange
   => prot_P08417  (cytoplasm)
   Genes: FUM1 [YPL262W]

1197. prot_P08425_exchange
   => prot_P08425  (cytoplasm)
   Genes: MSF1 [YPR047W]

1198. prot_P08431_exchange
   => prot_P08431  (cytoplasm)
   Genes: GAL7 [YBR018C]

1199. prot_P08432_exchange
   => prot_P08432  (cytoplasm)
   Genes: SPE1 [YKL184W]

1200. prot_P08456_exchange
   => prot_P08456  (cytoplasm)
   Genes: CHO1 [YER026C]

1201. prot_P08465_exchange
   => prot_P08465  (cytoplasm)
   Genes: MET2 [YNL277W]

1202. prot_P08524_exchange
   => prot_P08524  (cytoplasm)
   Genes: ERG20 [YJL167W]

1203. prot_P08525_exchange
   => prot_P08525  (cytoplasm)
   Genes: QCR8 [YJL166W]

1204. prot_P08536_exchange
   => prot_P08536  (cytoplasm)
   Genes: MET3 [YJR010W]

1205. prot_P08566_exchange
   => prot_P08566  (cytoplasm)
   Genes: ARO1 [YDR127W]

1206. prot_P08678_exchange
   => prot_P08678  (cytoplasm)
   Genes: CYR1 [YJL005W]

1207. prot_P08679_exchange
   => prot_P08679  (cytoplasm)
   Genes: CIT2 [YCR005C]

1208. prot_P09201_exchange
   => prot_P09201  (cytoplasm)
   Genes: FBP1 [YLR377C]

1209. prot_P09368_exchange
   => prot_P09368  (cytoplasm)
   Genes: PUT1 [YLR142W]

1210. prot_P09436_exchange
   => prot_P09436  (cytoplasm)
   Genes: ILS1 [YBL076C]

1211. prot_P09440_exchange
   => prot_P09440  (cytoplasm)
   Genes: MIS1 [YBR084W]

1212. prot_P09457_exchange
   => prot_P09457  (cytoplasm)
   Genes: ATP5 [YDR298C]

1213. prot_P09624_exchange
   => prot_P09624  (cytoplasm)
   Genes: LPD1 [YFL018C]

1214. prot_P09938_exchange
   => prot_P09938  (cytoplasm)
   Genes: RNR2 [YJL026W]

1215. prot_P09950_exchange
   => prot_P09950  (cytoplasm)
   Genes: HEM1 [YDR232W]

1216. prot_P0CH63_exchange
   => prot_P0CH63  (cytoplasm)
   Genes: DDI3 [YFL061W]

1217. urea hydro-lyase (cyanamide-forming) (No1) (r_4210No1)
   pmet_r_4210 + 2.9551e-10 prot_P0CH63 => H2O + Cyanamide  (cytoplasm)
   Genes: DDI3 [YFL061W]

1218. urea hydro-lyase (cyanamide-forming) (reversible) (arm) (arm_r_4210_REV)
   H2O + Cyanamide => pmet_r_4210_REV  (cytoplasm)
   Genes: DDI3 [YFL061W] or DDI2 [YNL335W]

1219. urea hydro-lyase (cyanamide-forming) (reversible) (No1) (r_4210_REVNo1)
   2.9551e-10 prot_P0CH63 + pmet_r_4210_REV => urea  (cytoplasm)
   Genes: DDI3 [YFL061W]

1220. urea transport (reversible) (r_1273_REV)
   2 H+ [cytoplasm] + urea [cytoplasm] => 2 H+ [extracellular] + urea [extracellular]
   Genes: DUR3 [YHL016C]

1221. urea transport (r_1273)
   2 H+ [extracellular] + urea [extracellular] => 2 H+ [cytoplasm] + urea [cytoplasm]
   Genes: DUR3 [YHL016C]

1222. urea hydro-lyase (cyanamide-forming) (arm) (arm_r_4210)
   urea => pmet_r_4210  (cytoplasm)
   Genes: DDI3 [YFL061W] or DDI2 [YNL335W]

1223. urea hydro-lyase (cyanamide-forming) (No2) (r_4210No2)
   pmet_r_4210 + 2.9551e-10 prot_P0CH64 => H2O + Cyanamide  (cytoplasm)
   Genes: DDI2 [YNL335W]

1224. urea hydro-lyase (cyanamide-forming) (reversible) (No2) (r_4210_REVNo2)
   2.9551e-10 prot_P0CH64 + pmet_r_4210_REV => urea  (cytoplasm)
   Genes: DDI2 [YNL335W]

1225. prot_P0CH64_exchange
   => prot_P0CH64  (cytoplasm)
   Genes: DDI2 [YNL335W]

1226. prot_P0CW40_exchange
   => prot_P0CW40  (cytoplasm)
   Genes: IMA3 [YIL172C]

1227. prot_P0CW41_exchange
   => prot_P0CW41  (cytoplasm)
   Genes: IMA4 [YJL221C]

1228. prot_P0CX08_exchange
   => prot_P0CX08  (cytoplasm)
   Genes: DSF1 [YEL070W]

1229. D-Mannitol:NAD+ 2-oxidoreductase (No1) (r_4183No1)
   pmet_r_4183 + 2.3304e-08 prot_P0CX08 => D-fructose + H+ + NADH  (cytoplasm)
   Genes: DSF1 [YEL070W]

1230. Probable metabolite transport protein YBR241C (r_4168)
   D-fructose [cytoplasm] => D-fructose [vacuole]
   Genes: VVS1 [YBR241C] or VPS73 [YGL104C]
   Note: NOTES: added after new annotation (PR #142)

1231. Probable metabolite transport protein YBR241C (reversible) (r_4168_REV)
   D-fructose [vacuole] => D-fructose [cytoplasm]
   Genes: VVS1 [YBR241C] or VPS73 [YGL104C]
   Note: NOTES: added after new annotation (PR #142)

1232. ATP:D-fructose 6-phosphotransferase (No1) (r_4283No1)
   ATP + D-fructose + 4.4587e-06 prot_Q06204 => ADP + H+ + beta-D-Fructose 6-phosphate  (cytoplasm)
   Genes: NGK1 [YLR446W]

1233. ATP:D-fructose-6-phosphate 2-phosphotransferase (No1) (r_4282No1)
   ATP + beta-D-Fructose 6-phosphate + 0.00062143 prot_Q06137 => ADP + beta-D-fructose 2,6-bisphosphate + H+  (cytoplasm)
   Genes: YLR345W

1234. D-Mannitol:NAD+ 2-oxidoreductase (reversible) (arm) (arm_r_4183_REV)
   D-fructose + H+ + NADH => pmet_r_4183_REV  (cytoplasm)
   Genes: DSF1 [YEL070W] or MAN2 [YNR073C]

1235. D-Mannitol:NAD+ 2-oxidoreductase (reversible) (No1) (r_4183_REVNo1)
   3.0193e-07 prot_P0CX08 + pmet_r_4183_REV => NAD + Mannitol  (cytoplasm)
   Genes: DSF1 [YEL070W]

1236. D-Mannitol:NAD+ 2-oxidoreductase (arm) (arm_r_4183)
   NAD + Mannitol => pmet_r_4183  (cytoplasm)
   Genes: DSF1 [YEL070W] or MAN2 [YNR073C]

1237. D-Mannitol:NAD+ 2-oxidoreductase (No2) (r_4183No2)
   pmet_r_4183 + 2.3304e-08 prot_P0CX09 => D-fructose + H+ + NADH  (cytoplasm)
   Genes: MAN2 [YNR073C]

1238. sucrose glucohydrolase (reversible) (No1) (r_4317_REVNo1)
   D-fructose + D-glucose + 2.1533e-06 prot_Q08295 => H2O + sucrose  (cytoplasm)
   Genes: IMA2 [YOL157C]

1239. stachyose synthase (r_4586), EC 2.4.1.-
   sucrose + stachyose => 2 raffinose  (cytoplasm)
   Note: NOTES: metabolites observed in metabolomics data (PR #156)

1240. sucrose glucohydrolase (No1) (r_4317No1)
   H2O + sucrose + 5.0505e-06 prot_Q08295 => D-fructose + D-glucose  (cytoplasm)
   Genes: IMA2 [YOL157C]

1241. glucose transport, vacuolar (r_1805)
   D-glucose [cytoplasm] => D-glucose [vacuole]
   Genes: VVS1 [YBR241C] or VPS73 [YGL104C]

1242. glucose transport, vacuolar (reversible) (r_1805_REV)
   D-glucose [vacuole] => D-glucose [cytoplasm]
   Genes: VVS1 [YBR241C] or VPS73 [YGL104C]

1243. beta-glucosidase (methyl-alpha-D-glucoside) (reversible) (r_4390_REV), EC 3.2.1.21
   D-glucose + methanol => H2O + methyl alpha-D-glucopyranoside  (cytoplasm)
   Note: NOTES: added after the Biolog update (PR #149); seed:rxn09978;methyl alpha-D-glucopyranoside_C Source | MetaNetX ID curated (PR #220)

1244. beta-glucosidase (methyl-alpha-D-glucoside) (r_4390), EC 3.2.1.21
   H2O + methyl alpha-D-glucopyranoside => D-glucose + methanol  (cytoplasm)
   Note: NOTES: added after the Biolog update (PR #149); seed:rxn09978;methyl alpha-D-glucopyranoside_C Source | MetaNetX ID curated (PR #220)

1245. Isomaltose 6-alpha-D-glucanohydrolase (reversible) (No1) (r_4318_REVNo1)
   D-glucose + alpha-D-Glucose + 2.1533e-06 prot_Q08295 => H2O + Isomaltose  (cytoplasm)
   Genes: IMA2 [YOL157C]

1246. Isomaltose 6-alpha-D-glucanohydrolase (No1) (r_4318No1)
   H2O + Isomaltose + 2.6969e-06 prot_Q08295 => D-glucose + alpha-D-Glucose  (cytoplasm)
   Genes: IMA2 [YOL157C]

1247. Dextrin 6-alpha-D-glucanohydrolase (reversible) (No1) (r_4319_REVNo1)
   2 D-glucose + 2.1533e-06 prot_Q08295 => 2 H2O + Dextrin  (cytoplasm)
   Genes: IMA2 [YOL157C]

1248. Dextrin 6-alpha-D-glucanohydrolase (No1) (r_4319No1)
   2 H2O + Dextrin + 2.1533e-06 prot_Q08295 => 2 D-glucose  (cytoplasm)
   Genes: IMA2 [YOL157C]

1249. ATP:alpha-D-glucose 6-phosphotransferase (No1) (r_4285No1)
   ATP + alpha-D-Glucose + 4.4587e-06 prot_Q06204 => ADP + H+ + alpha-D-Glucose 6-phosphate  (cytoplasm)
   Genes: NGK1 [YLR446W]

1250. alpha-D-Glucose 6-phosphate ketol-isomerase (No1) (r_4288No1)
   alpha-D-Glucose 6-phosphate + 1.4245e-07 prot_Q03161 => beta-D-Glucose 6-phosphate  (cytoplasm)
   Genes: YMR099C

1251. alpha-D-Glucose 6-phosphate ketol-isomerase (reversible) (No1) (r_4288_REVNo1)
   beta-D-Glucose 6-phosphate + 6.2282e-07 prot_Q03161 => alpha-D-Glucose 6-phosphate  (cytoplasm)
   Genes: YMR099C

1252. Oligo-1,6-glucosidase IMA2 (EC 3.2.1.10) (Alpha-glucosidase) (Isomaltase 2) (reversible) (No1) (r_4338_REVNo1)
   2 alpha-D-Glucose + 2.1533e-06 prot_Q08295 => H2O + Starch  (cytoplasm)
   Genes: IMA2 [YOL157C]

1253. Oligo-1,6-glucosidase IMA2 (EC 3.2.1.10) (Alpha-glucosidase) (Isomaltase 2) (No1) (r_4338No1)
   H2O + Starch + 2.1533e-06 prot_Q08295 => 2 alpha-D-Glucose  (cytoplasm)
   Genes: IMA2 [YOL157C]

1254. Methanol diffusion (r_4391)
   methanol [cytoplasm] => methanol [extracellular]
   Note: NOTES: added after the Biolog update (PR #149); rhea:34871;methyl alpha-D-glucopyranoside_C Source

1255. alpha-Methyl-D-glucoside transport via proton symport (reversible) (r_4392_REV)
   H+ [cytoplasm] + methyl alpha-D-glucopyranoside [cytoplasm] => H+ [extracellular] + methyl alpha-D-glucopyranoside [extracellular]
   Note: NOTES: added after the Biolog update (PR #149); seed:rxn12524;methyl alpha-D-glucopyranoside_C Source | MetaNetX ID curated (PR #220)

1256. alpha-Methyl-D-glucoside transport via proton symport (r_4392)
   H+ [extracellular] + methyl alpha-D-glucopyranoside [extracellular] => H+ [cytoplasm] + methyl alpha-D-glucopyranoside [cytoplasm]
   Note: NOTES: added after the Biolog update (PR #149); seed:rxn12524;methyl alpha-D-glucopyranoside_C Source | MetaNetX ID curated (PR #220)

1257. D-Mannitol:NAD+ 2-oxidoreductase (reversible) (No2) (r_4183_REVNo2)
   3.0193e-07 prot_P0CX09 + pmet_r_4183_REV => NAD + Mannitol  (cytoplasm)
   Genes: MAN2 [YNR073C]

1258. prot_P0CX09_exchange
   => prot_P0CX09  (cytoplasm)
   Genes: MAN2 [YNR073C]

1259. prot_P0CX10_exchange
   => prot_P0CX10  (cytoplasm)
   Genes: ERR1 [YOR393W]

1260. prot_P0CX11_exchange
   => prot_P0CX11  (cytoplasm)
   Genes: ERR2 [YPL281C]

1261. prot_P0CX77_exchange
   => prot_P0CX77  (cytoplasm)
   Genes: ASP3-2 [YLR157C]

1262. L-asparaginase (No2) (r_0680No2)
   pmet_r_0680 [extracellular] + 8.7078e-05 prot_P0CX77 [cytoplasm] => ammonium [extracellular] + L-aspartate [extracellular]
   Genes: ASP3-2 [YLR157C]

1263. prot_P0CX78_exchange
   => prot_P0CX78  (cytoplasm)
   Genes: ASP3-3 [YLR158C]

1264. L-asparaginase (No3) (r_0680No3)
   pmet_r_0680 [extracellular] + 8.7078e-05 prot_P0CX78 [cytoplasm] => ammonium [extracellular] + L-aspartate [extracellular]
   Genes: ASP3-3 [YLR158C]

1265. prot_P0CX79_exchange
   => prot_P0CX79  (cytoplasm)
   Genes: ASP3-4 [YLR160C]

1266. L-asparaginase (No4) (r_0680No4)
   pmet_r_0680 [extracellular] + 8.7078e-05 prot_P0CX79 [cytoplasm] => ammonium [extracellular] + L-aspartate [extracellular]
   Genes: ASP3-4 [YLR160C]

1267. prot_P0CZ17_exchange
   => prot_P0CZ17  (cytoplasm)
   Genes: ASP3-1 [YLR155C]

1268. L-asparaginase (No1) (r_0680No1)
   pmet_r_0680 [extracellular] + 8.7078e-05 prot_P0CZ17 [cytoplasm] => ammonium [extracellular] + L-aspartate [extracellular]
   Genes: ASP3-1 [YLR155C]

1269. prot_P10127_exchange
   => prot_P10127  (cytoplasm)
   Genes: ADH4 [YGL256W]

1270. prot_P10174_exchange
   => prot_P10174  (cytoplasm)
   Genes: COX7 [YMR256C]

1271. prot_P10356_exchange
   => prot_P10356  (cytoplasm)
   Genes: YER152C

1272. prot_P10614_exchange
   => prot_P10614  (cytoplasm)
   Genes: ERG11 [YHR007C]

1273. prot_P10659_exchange
   => prot_P10659  (cytoplasm)
   Genes: SAM1 [YLR180W]

1274. prot_P10869_exchange
   => prot_P10869  (cytoplasm)
   Genes: HOM3 [YER052C]

1275. prot_P10963_exchange
   => prot_P10963  (cytoplasm)
   Genes: PCK1 [YKR097W]

1276. prot_P11154_exchange
   => prot_P11154  (cytoplasm)
   Genes: PYC1 [YGL062W]

1277. prot_P11325_exchange
   => prot_P11325  (cytoplasm)
   Genes: NAM2 [YLR382C]

1278. prot_P11353_exchange
   => prot_P11353  (cytoplasm)
   Genes: HEM13 [YDR044W]

1279. prot_P11412_exchange
   => prot_P11412  (cytoplasm)
   Genes: ZWF1 [YNL241C]

1280. prot_P11491_exchange
   => prot_P11491  (cytoplasm)
   Genes: PHO8 [YDR481C]

1281. prot_P11986_exchange
   => prot_P11986  (cytoplasm)
   Genes: INO1 [YJL153C]

1282. prot_P12683_exchange
   => prot_P12683  (cytoplasm)
   Genes: HMG1 [YML075C]

1283. prot_P12684_exchange
   => prot_P12684  (cytoplasm)
   Genes: HMG2 [YLR450W]

1284. prot_P12695_exchange
   => prot_P12695  (cytoplasm)
   Genes: LAT1 [YNL071W]

1285. prot_P12709_exchange
   => prot_P12709  (cytoplasm)
   Genes: PGI1 [YBR196C]

1286. prot_P12945_exchange
   => prot_P12945  (cytoplasm)
   Genes: NAT1 [YDL040C]

1287. prot_P13045_exchange
   => prot_P13045  (cytoplasm)
   Genes: GAL3 [YDR009W]

1288. ATP:alpha-D-galactose 1-phosphotransferase (No1) (r_4222No1)
   ATP + alpha-D-Galactose + 4.9781e-06 prot_P13045 => ADP + alpha-D-galactose 1-phosphate + H+  (cytoplasm)
   Genes: GAL3 [YDR009W]

1289. prot_P13188_exchange
   => prot_P13188  (cytoplasm)
   Genes: GLN4 [YOR168W]

1290. prot_P13259_exchange
   => prot_P13259  (cytoplasm)
   Genes: PCT1 [YGR202C]

1291. prot_P13298_exchange
   => prot_P13298  (cytoplasm)
   Genes: URA5 [YML106W]

1292. prot_P13586_exchange
   => prot_P13586  (cytoplasm)
   Genes: PMR1 [YGL167C]

1293. Calcium-transporting ATPase 2 (EC 3.6.3.8) (Golgi Ca(2+)-ATPase) (No1) (r_4238No1)
   H2O [Golgi] + Ca(2+) [cytoplasm] + ATP [Golgi] + 2.1368e-06 prot_P13586 [cytoplasm] => H+ [Golgi] + phosphate [Golgi] + Ca(2+) [Golgi] + ADP [Golgi]
   Genes: PMR1 [YGL167C]

1294. prot_P13587_exchange
   => prot_P13587  (cytoplasm)
   Genes: ENA1 [YDR040C]

1295. prot_P13663_exchange
   => prot_P13663  (cytoplasm)
   Genes: HOM2 [YDR158W]

1296. prot_P13711_exchange
   => prot_P13711  (cytoplasm)
   Genes: POX1 [YGL205W]

1297. prot_P14020_exchange
   => prot_P14020  (cytoplasm)
   Genes: DPM1 [YPR183W]

1298. prot_P14065_exchange
   => prot_P14065  (cytoplasm)
   Genes: GCY1 [YOR120W]

1299. prot_P14180_exchange
   => prot_P14180  (cytoplasm)
   Genes: CHS2 [YBR038W]

1300. prot_P14540_exchange
   => prot_P14540  (cytoplasm)
   Genes: FBA1 [YKL060C]

1301. prot_P14742_exchange
   => prot_P14742  (cytoplasm)
   Genes: GFA1 [YKL104C]

1302. prot_P14843_exchange
   => prot_P14843  (cytoplasm)
   Genes: ARO3 [YDR035W]

1303. prot_P14904_exchange
   => prot_P14904  (cytoplasm)
   Genes: APE1 [YKL103C]

1304. prot_P15019_exchange
   => prot_P15019  (cytoplasm)
   Genes: TAL1 [YLR354C]

1305. prot_P15179_exchange
   => prot_P15179  (cytoplasm)
   Genes: MSD1 [YPL104W]

1306. prot_P15180_exchange
   => prot_P15180  (cytoplasm)
   Genes: KRS1 [YDR037W]

1307. prot_P15202_exchange
   => prot_P15202  (cytoplasm)
   Genes: CTA1 [YDR256C]

1308. prot_P15274_exchange
   => prot_P15274  (cytoplasm)
   Genes: AMD1 [YML035C]

1309. prot_P15454_exchange
   => prot_P15454  (cytoplasm)
   Genes: GUK1 [YDR454C]

1310. prot_P15496_exchange
   => prot_P15496  (cytoplasm)
   Genes: IDI1 [YPL117C]

1311. prot_P15624_exchange
   => prot_P15624  (cytoplasm)
   Genes: FRS1 [YLR060W]

1312. prot_P15625_exchange
   => prot_P15625  (cytoplasm)
   Genes: FRS2 [YFL022C]

1313. prot_P15700_exchange
   => prot_P15700  (cytoplasm)
   Genes: URA6 [YKL024C]

1314. prot_P15703_exchange
   => prot_P15703  (cytoplasm)
   Genes: BGL2 [YGR282C]

1315. prot_P15807_exchange
   => prot_P15807  (cytoplasm)
   Genes: MET8 [YBR213W]

1316. prot_P16120_exchange
   => prot_P16120  (cytoplasm)
   Genes: THR4 [YCR053W]

1317. prot_P16140_exchange
   => prot_P16140  (cytoplasm)
   Genes: VMA2 [YBR127C]

1318. prot_P16387_exchange
   => prot_P16387  (cytoplasm)
   Genes: PDA1 [YER178W]

1319. prot_P16451_exchange
   => prot_P16451  (cytoplasm)
   Genes: PDX1 [YGR193C]

1320. prot_P16467_exchange
   => prot_P16467  (cytoplasm)
   Genes: PDC5 [YLR134W]

1321. pyruvate decarboxylase (hydroxy-phenyl) (No3) (r_4669No3)
   4.4803e-06 prot_P16467 + pmet_r_4669 => CO2 + (4-hydroxyphenyl)acetaldehyde  (cytoplasm)
   Genes: PDC5 [YLR134W]

1322. prot_P16550_exchange
   => prot_P16550  (cytoplasm)
   Genes: APA1 [YCL050C]

1323. prot_P16603_exchange
   => prot_P16603  (cytoplasm)
   Genes: NCP1 [YHR042W]

1324. prot_P16622_exchange
   => prot_P16622  (cytoplasm)
   Genes: HEM15 [YOR176W]

1325. prot_P16639_exchange
   => prot_P16639  (cytoplasm)
   Genes: ATE1 [YGL017W]

1326. L-arginyl-tRNA(Arg):protein arginyltransferase (No1) (r_4239No1)
   Arg-tRNA(Arg) + generic protein + 0.0041646 prot_P16639 => H+ + tRNA(Arg) + L-Arginyl-protein  (cytoplasm)
   Genes: ATE1 [YGL017W]

1327. L-arginyl-tRNA(Arg):protein arginyltransferase (reversible) (No1) (r_4239_REVNo1)
   H+ + tRNA(Arg) + L-Arginyl-protein + 0.0041646 prot_P16639 => Arg-tRNA(Arg) + generic protein  (cytoplasm)
   Genes: ATE1 [YGL017W]

1328. protein pseudoreaction (r_4047)
   0.527012 Ala-tRNA(Ala) + 0.184592 Arg-tRNA(Arg) + 0.11682 Asn-tRNA(Asn) + 0.341731 Asp-tRNA(Asp) + 0.00758126 Cys-tRNA(Cys) + 0.12107 Gln-tRNA(Gln) + 0.34667 Glu-tRNA(Glu) + 0.333575 Gly-tRNA(Gly) + 0.0761572 His-tRNA(His) + 0.22135 Ile-tRNA(Ile) + 0.340467 Leu-tRNA(Leu) + 0.328751 Lys-tRNA(Lys) + 0.0582379 Met-tRNA(Met) + 0.153808 Phe-tRNA(Phe) + 0.189187 Pro-tRNA(Pro) + 0.212964 Ser-tRNA(Ser) + 0.219857 Thr-tRNA(Thr) + 0.0326224 Trp-tRNA(Trp) + 0.117165 Tyr-tRNA(Tyr) + 0.30394 Val-tRNA(Val) => 0.527012 tRNA(Ala) + 0.184592 tRNA(Arg) + 0.11682 tRNA(Asn) + 0.341731 tRNA(Asp) + 0.00758126 tRNA(Cys) + 0.12107 tRNA(Gln) + 0.34667 tRNA(Glu) + 0.333575 tRNA(Gly) + 0.0761572 tRNA(His) + 0.22135 tRNA(Ile) + 0.340467 tRNA(Leu) + 0.328751 tRNA(Lys) + 0.0582379 tRNA(Met) + 0.153808 tRNA(Phe) + 0.189187 tRNA(Pro) + 0.212964 tRNA(Ser) + 0.219857 tRNA(Thr) + 0.0326224 tRNA(Trp) + 0.117165 tRNA(Tyr) + 0.30394 tRNA(Val) + protein  (cytoplasm)

1329. D-aminoacyl-tRNA deacylase (DTD) (EC 3.1.1.96) (D-tyrosyl-tRNA(Tyr) deacylase) (Gly-tRNA(Ala) deacylase) (EC 3.1.1.-) (reversible) (No1) (r_4219_REVNo1)
   H+ + tRNA(Tyr) + D-tyrosine + 2.8374e-07 prot_Q07648 => H2O + D-tyrosyl-tRNA(Tyr)  (cytoplasm)
   Genes: DTD1 [YDL219W]

1330. D-aminoacyl-tRNA deacylase (DTD) (EC 3.1.1.96) (D-tyrosyl-tRNA(Tyr) deacylase) (Gly-tRNA(Ala) deacylase) (EC 3.1.1.-) (No1) (r_4219No1)
   H2O + D-tyrosyl-tRNA(Tyr) + 2.8374e-07 prot_Q07648 => H+ + tRNA(Tyr) + D-tyrosine  (cytoplasm)
   Genes: DTD1 [YDL219W]

1331. prot_P16661_exchange
   => prot_P16661  (cytoplasm)
   Genes: ALG1 [YBR110W]

1332. prot_P16861_exchange
   => prot_P16861  (cytoplasm)
   Genes: PFK1 [YGR240C]

1333. prot_P16862_exchange
   => prot_P16862  (cytoplasm)
   Genes: PFK2 [YMR205C]

1334. prot_P17255_exchange
   => prot_P17255  (cytoplasm)
   Genes: VMA1 [YDL185W]

1335. prot_P17423_exchange
   => prot_P17423  (cytoplasm)
   Genes: THR1 [YHR025W]

1336. prot_P17505_exchange
   => prot_P17505  (cytoplasm)
   Genes: MDH1 [YKL085W]

1337. prot_P17649_exchange
   => prot_P17649  (cytoplasm)
   Genes: UGA1 [YGR019W]

1338. prot_P17695_exchange
   => prot_P17695  (cytoplasm)
   Genes: GRX2 [YDR513W]

1339. prot_P17709_exchange
   => prot_P17709  (cytoplasm)
   Genes: GLK1 [YCL040W]

1340. prot_P17898_exchange
   => prot_P17898  (cytoplasm)
   Genes: CPT1 [YNL130C]

1341. prot_P18408_exchange
   => prot_P18408  (cytoplasm)
   Genes: MET16 [YPR167C]

1342. prot_P18544_exchange
   => prot_P18544  (cytoplasm)
   Genes: ARG8 [YOL140W]

1343. prot_P18562_exchange
   => prot_P18562  (cytoplasm)
   Genes: FUR1 [YHR128W]

1344. prot_P18900_exchange
   => prot_P18900  (cytoplasm)
   Genes: COQ1 [YBR003W]

1345. prot_P19097_exchange
   => prot_P19097  (cytoplasm)
   Genes: FAS2 [YPL231W]

1346. prot_P19262_exchange
   => prot_P19262  (cytoplasm)
   Genes: KGD2 [YDR148C]

1347. prot_P19358_exchange
   => prot_P19358  (cytoplasm)
   Genes: SAM2 [YDR502C]

1348. prot_P19414_exchange
   => prot_P19414  (cytoplasm)
   Genes: ACO1 [YLR304C]

1349. prot_P19516_exchange
   => prot_P19516  (cytoplasm)
   Genes: COX11 [YPL132W]

1350. prot_P19657_exchange
   => prot_P19657  (cytoplasm)
   Genes: PMA2 [YPL036W]

1351. prot_P19881_exchange
   => prot_P19881  (cytoplasm)
   Genes: PHO13 [YDL236W]

1352. 4-nitrophenyl phosphate phosphohydrolase (No1) (r_4220No1)
   H2O + 4-nitrophenyl phosphate + 2.572e-06 prot_P19881 => H+ + phosphate + 4-nitrophenol  (cytoplasm)
   Genes: PHO13 [YDL236W]

1353. 4-nitrophenyl phosphate phosphohydrolase (reversible) (No1) (r_4220_REVNo1)
   H+ + phosphate + 4-nitrophenol + 2.572e-06 prot_P19881 => H2O + 4-nitrophenyl phosphate  (cytoplasm)
   Genes: PHO13 [YDL236W]

1354. prot_P20048_exchange
   => prot_P20048  (cytoplasm)
   Genes: SEC59 [YMR013C]

1355. prot_P20049_exchange
   => prot_P20049  (cytoplasm)
   Genes: TYR1 [YBR166C]

1356. prot_P20051_exchange
   => prot_P20051  (cytoplasm)
   Genes: URA4 [YLR420W]

1357. prot_P20485_exchange
   => prot_P20485  (cytoplasm)
   Genes: CKI1 [YLR133W]

1358. prot_P20967_exchange
   => prot_P20967  (cytoplasm)
   Genes: KGD1 [YIL125W]

1359. prot_P21147_exchange
   => prot_P21147  (cytoplasm)
   Genes: OLE1 [YGL055W]

1360. prot_P21182_exchange
   => prot_P21182  (cytoplasm)
   Genes: SPE2 [YOL052C]

1361. prot_P21264_exchange
   => prot_P21264  (cytoplasm)
   Genes: ADE2 [YOR128C]

1362. prot_P21306_exchange
   => prot_P21306  (cytoplasm)
   Genes: ATP15 [YPL271W]

1363. prot_P21373_exchange
   => prot_P21373  (cytoplasm)
   Genes: UTR1 [YJR049C]

1364. prot_P21375_exchange
   => prot_P21375  (cytoplasm)
   Genes: OSM1 [YJR051W]

1365. prot_P21524_exchange
   => prot_P21524  (cytoplasm)
   Genes: RNR1 [YER070W]

1366. prot_P21592_exchange
   => prot_P21592  (cytoplasm)
   Genes: COX10 [YPL172C]

1367. prot_P21595_exchange
   => prot_P21595  (cytoplasm)
   Genes: DIT2 [YDR402C]

1368. prot_P21623_exchange
   => prot_P21623  (cytoplasm)
   Genes: DIT1 [YDR403W]

1369. prot_P21672_exchange
   => prot_P21672  (cytoplasm)
   Genes: RNR3 [YIL066C]

1370. prot_P21801_exchange
   => prot_P21801  (cytoplasm)
   Genes: SDH2 [YLL041C]

1371. prot_P21826_exchange
   => prot_P21826  (cytoplasm)
   Genes: DAL7 [YIR031C]

1372. prot_P21954_exchange
   => prot_P21954  (cytoplasm)
   Genes: IDP1 [YDL066W]

1373. prot_P22007_exchange
   => prot_P22007  (cytoplasm)
   Genes: RAM1 [YDL090C]

1374. prot_P22108_exchange
   => prot_P22108  (cytoplasm)
   Genes: APA2 [YDR530C]

1375. prot_P22133_exchange
   => prot_P22133  (cytoplasm)
   Genes: MDH2 [YOL126C]

1376. prot_P22140_exchange
   => prot_P22140  (cytoplasm)
   Genes: EPT1 [YHR123W]

1377. prot_P22203_exchange
   => prot_P22203  (cytoplasm)
   Genes: VMA4 [YOR332W]

1378. prot_P22217_exchange
   => prot_P22217  (cytoplasm)
   Genes: TRX1 [YLR043C]

1379. prot_P22219_exchange
   => prot_P22219  (cytoplasm)
   Genes: VPS15 [YBR097W]

1380. prot_P22289_exchange
   => prot_P22289  (cytoplasm)
   Genes: QCR9 [YGR183C]

1381. prot_P22434_exchange
   => prot_P22434  (cytoplasm)
   Genes: PDE1 [YGL248W]

1382. prot_P22438_exchange
   => prot_P22438  (cytoplasm)
   Genes: MSM1 [YGR171C]

1383. prot_P22543_exchange
   => prot_P22543  (cytoplasm)
   Genes: VPS34 [YLR240W]

1384. prot_P22580_exchange
   => prot_P22580  (cytoplasm)
   Genes: AMD2 [YDR242W]

1385. 2-phenylacetamide amidohydrolase (No1) (r_4227No1)
   H2O + 2-Phenylacetamide + 3.8495e-08 prot_P22580 => ammonium + phenylacetic acid  (cytoplasm)
   Genes: AMD2 [YDR242W]

1386. R06790 (r_4568)
   H+ + phenylacetic acid => 4-hydroxyphenyl acetate  (cytoplasm)
   Note: NOTES: metabolites observed in metabolomics data (PR #156) | MetaNetX ID curated (PR #220)

1387. 2-phenylacetamide amidohydrolase (reversible) (No1) (r_4227_REVNo1)
   ammonium + phenylacetic acid + 3.8495e-08 prot_P22580 => H2O + 2-Phenylacetamide  (cytoplasm)
   Genes: AMD2 [YDR242W]

1388. Indole-3-acetamide amidohydrolase (No1) (r_4228No1)
   H2O + (Indol-3-yl)acetamide + 3.8495e-08 prot_P22580 => ammonium + indole-3-acetate  (cytoplasm)
   Genes: AMD2 [YDR242W]

1389. indole-3-acetate transport (r_1846)
   indole-3-acetate [cytoplasm] => indole-3-acetate [mitochondrion]

1390. indole-3-acetate transport (reversible) (r_1846_REV)
   indole-3-acetate [mitochondrion] => indole-3-acetate [cytoplasm]

1391. Probable amidase (EC 3.5.1.4) (No1) (r_4230No1)
   ammonium + Acrylic acid + 3.8495e-08 prot_P22580 => H2O + Acrylamide  (cytoplasm)
   Genes: AMD2 [YDR242W]

1392. Probable amidase (EC 3.5.1.4) (reversible) (No1) (r_4230_REVNo1)
   H2O + Acrylamide + 8.3342e-07 prot_P22580 => ammonium + Acrylic acid  (cytoplasm)
   Genes: AMD2 [YDR242W]

1393. Acylamide aminohydrolase (No1) (r_4231No1)
   H2O + Benzamide + 2.3304e-07 prot_P22580 => ammonium + Benzoate  (cytoplasm)
   Genes: AMD2 [YDR242W]

1394. Acylamide aminohydrolase (reversible) (No1) (r_4231_REVNo1)
   ammonium + Benzoate + 3.8495e-08 prot_P22580 => H2O + Benzamide  (cytoplasm)
   Genes: AMD2 [YDR242W]

1395. prot_P22768_exchange
   => prot_P22768  (cytoplasm)
   Genes: ARG1 [YOL058W]

1396. prot_P22803_exchange
   => prot_P22803  (cytoplasm)
   Genes: TRX2 [YGR209C]

1397. prot_P22855_exchange
   => prot_P22855  (cytoplasm)
   Genes: AMS1 [YGL156W]

1398. 2-O-(6-phospho-alpha-D-mannosyl)-D-glycerate 6-phosphomannohydrolase (No1) (r_4245No1)
   H2O [vacuole] + 2-O-(6-phospho-alpha-D-mannosyl)-D-glycerate [vacuole] + 6.6138e-08 prot_P22855 [cytoplasm] => D-mannose 6-phosphate [vacuole] + D-Glycerate [vacuole]
   Genes: AMS1 [YGL156W]

1399. D-mannose 6-phosphate transport (reversible) (r_4620_REV)
   D-mannose 6-phosphate [vacuole] => D-mannose 6-phosphate [cytoplasm]
   Note: NOTES: added after Gapfilling (PR #185); seed:rxn08880; unknown transporter

1400. D-mannose 6-phosphate transport (r_4620)
   D-mannose 6-phosphate [cytoplasm] => D-mannose 6-phosphate [vacuole]
   Note: NOTES: added after Gapfilling (PR #185); seed:rxn08880; unknown transporter

1401. Mannose 6-phosphate transport via diffusion (extracellular to periplasm) (reversible) (r_4456_REV)
   D-mannose 6-phosphate [cytoplasm] => D-mannose 6-phosphate [extracellular]
   Note: NOTES: added after the Biolog update (PR #149); seed:rxn08880;D-mannose 6-phosphate_P Source

1402. Mannose 6-phosphate transport via diffusion (extracellular to periplasm) (r_4456)
   D-mannose 6-phosphate [extracellular] => D-mannose 6-phosphate [cytoplasm]
   Note: NOTES: added after the Biolog update (PR #149); seed:rxn08880;D-mannose 6-phosphate_P Source

1403. Alpha-mannosidase (EC 3.2.1.24) (Alpha-D-mannoside mannohydrolase) (No1) (r_4246No1)
   H2O [vacuole] + alpha-D-mannoside [vacuole] + 6.6138e-08 prot_P22855 [cytoplasm] => alpha-D-mannopyranose [vacuole] + non glycosylated sugar acceptor [vacuole]
   Genes: AMS1 [YGL156W]

1404. prot_P23202_exchange
   => prot_P23202  (cytoplasm)
   Genes: URE2 [YNL229C]

1405. prot_P23254_exchange
   => prot_P23254  (cytoplasm)
   Genes: TKL1 [YPR074C]

1406. prot_P23337_exchange
   => prot_P23337  (cytoplasm)
   Genes: GSY1 [YFR015C]

1407. prot_P23501_exchange
   => prot_P23501  (cytoplasm)
   Genes: YSR3 [YKR053C]

1408. prot_P23542_exchange
   => prot_P23542  (cytoplasm)
   Genes: AAT2 [YLR027C]

1409. prot_P23776_exchange
   => prot_P23776  (cytoplasm)
   Genes: EXG1 [YLR300W]

1410. prot_P23797_exchange
   => prot_P23797  (cytoplasm)
   Genes: GPI12 [YMR281W]

1411. prot_P23968_exchange
   => prot_P23968  (cytoplasm)
   Genes: VMA16 [YHR026W]

1412. prot_P24031_exchange
   => prot_P24031  (cytoplasm)
   Genes: PHO3 [YBR092C]

1413. prot_P24521_exchange
   => prot_P24521  (cytoplasm)
   Genes: ERG8 [YMR220W]

1414. prot_P25045_exchange
   => prot_P25045  (cytoplasm)
   Genes: LCB1 [YMR296C]

1415. prot_P25087_exchange
   => prot_P25087  (cytoplasm)
   Genes: ERG6 [YML008C]

1416. prot_P25332_exchange
   => prot_P25332  (cytoplasm)
   Genes: RBK1 [YCR036W]

1417. prot_P25335_exchange
   => prot_P25335  (cytoplasm)
   Genes: DAL2 [YIR029W]

1418. prot_P25340_exchange
   => prot_P25340  (cytoplasm)
   Genes: ERG4 [YGL012W]

1419. prot_P25345_exchange
   => prot_P25345  (cytoplasm)
   Genes: SLM5 [YCR024C]

1420. prot_P25358_exchange
   => prot_P25358  (cytoplasm)
   Genes: ELO2 [YCR034W]

1421. prot_P25372_exchange
   => prot_P25372  (cytoplasm)
   Genes: TRX3 [YCR083W]

1422. hydrogen peroxide reductase (thioredoxin) (No1) (r_0551No1)
   H+ [mitochondrion] + hydrogen peroxide [mitochondrion] + TRX1 [mitochondrion] + 2.9026e-07 prot_P25372 [cytoplasm] + 2.9026e-07 prot_P34227 [cytoplasm] => 2 H2O [mitochondrion] + TRX1 disulphide [mitochondrion]
   Genes: PRX1 [YBL064C] and TRX3 [YCR083W]

1423. prot_P25373_exchange
   => prot_P25373  (cytoplasm)
   Genes: GRX1 [YCL035C]

1424. prot_P25374_exchange
   => prot_P25374  (cytoplasm)
   Genes: NFS1 [YCL017C]

1425. prot_P25377_exchange
   => prot_P25377  (cytoplasm)
   Genes: ADH7 [YCR105W]

1426. prot_P25379_exchange
   => prot_P25379  (cytoplasm)
   Genes: CHA1 [YCL064C]

1427. prot_P25515_exchange
   => prot_P25515  (cytoplasm)
   Genes: VMA3 [YEL027W]

1428. prot_P25576_exchange
   => prot_P25576  (cytoplasm)
   Genes: POF1 [YCL047C]

1429. prot_P25578_exchange
   => prot_P25578  (cytoplasm)
   Genes: PGS1 [YCL004W]

1430. prot_P25580_exchange
   => prot_P25580  (cytoplasm)
   Genes: PBN1 [YCL052C]

1431. prot_P25605_exchange
   => prot_P25605  (cytoplasm)
   Genes: ILV6 [YCL009C]

1432. prot_P25612_exchange
   => prot_P25612  (cytoplasm)
   Genes: AAD3 [YCR107W]

1433. Putative aryl-alcohol dehydrogenase AAD3 (EC 1.1.1.-) (No1) (r_4175No1)
   pmet_r_4175 + 2.3304e-08 prot_P25612 => H+ + NADH + 3-chlorobenzaldehyde  (cytoplasm)
   Genes: AAD3 [YCR107W]

1434. Putative aryl-alcohol dehydrogenase AAD3 (EC 1.1.1.-) (reversible) (arm) (arm_r_4175_REV)
   H+ + NADH + 3-chlorobenzaldehyde => pmet_r_4175_REV  (cytoplasm)
   Genes: AAD3 [YCR107W] or AAD4 [YDL243C] or AAD10 [YJR155W] or AAD14 [YNL331C] or AAD15 [YOL165C] or YPL088W

1435. Putative aryl-alcohol dehydrogenase AAD3 (EC 1.1.1.-) (reversible) (No1) (r_4175_REVNo1)
   1.5347e-05 prot_P25612 + pmet_r_4175_REV => NAD + 3-chlorobenzyl alcohol  (cytoplasm)
   Genes: AAD3 [YCR107W]

1436. Putative aryl-alcohol dehydrogenase AAD3 (EC 1.1.1.-) (arm) (arm_r_4175)
   NAD + 3-chlorobenzyl alcohol => pmet_r_4175  (cytoplasm)
   Genes: AAD3 [YCR107W] or AAD4 [YDL243C] or AAD10 [YJR155W] or AAD14 [YNL331C] or AAD15 [YOL165C] or YPL088W

1437. Putative aryl-alcohol dehydrogenase AAD3 (EC 1.1.1.-) (No2) (r_4175No2)
   pmet_r_4175 + 2.3304e-08 prot_Q07747 => H+ + NADH + 3-chlorobenzaldehyde  (cytoplasm)
   Genes: AAD4 [YDL243C]

1438. Putative aryl-alcohol dehydrogenase AAD3 (EC 1.1.1.-) (No3) (r_4175No3)
   pmet_r_4175 + 2.3304e-08 prot_P47182 => H+ + NADH + 3-chlorobenzaldehyde  (cytoplasm)
   Genes: AAD10 [YJR155W]

1439. Putative aryl-alcohol dehydrogenase AAD3 (EC 1.1.1.-) (No4) (r_4175No4)
   pmet_r_4175 + 2.3304e-08 prot_P42884 => H+ + NADH + 3-chlorobenzaldehyde  (cytoplasm)
   Genes: AAD14 [YNL331C]

1440. Putative aryl-alcohol dehydrogenase AAD3 (EC 1.1.1.-) (No5) (r_4175No5)
   pmet_r_4175 + 2.3304e-08 prot_Q08361 => H+ + NADH + 3-chlorobenzaldehyde  (cytoplasm)
   Genes: AAD15 [YOL165C]

1441. Putative aryl-alcohol dehydrogenase AAD3 (EC 1.1.1.-) (No6) (r_4175No6)
   pmet_r_4175 + 2.3304e-08 prot_Q02895 => H+ + NADH + 3-chlorobenzaldehyde  (cytoplasm)
   Genes: YPL088W

1442. Putative aryl-alcohol dehydrogenase AAD3 (EC 1.1.1.-) (reversible) (No2) (r_4175_REVNo2)
   1.5347e-05 prot_Q07747 + pmet_r_4175_REV => NAD + 3-chlorobenzyl alcohol  (cytoplasm)
   Genes: AAD4 [YDL243C]

1443. Putative aryl-alcohol dehydrogenase AAD3 (EC 1.1.1.-) (reversible) (No3) (r_4175_REVNo3)
   1.5347e-05 prot_P47182 + pmet_r_4175_REV => NAD + 3-chlorobenzyl alcohol  (cytoplasm)
   Genes: AAD10 [YJR155W]

1444. Putative aryl-alcohol dehydrogenase AAD3 (EC 1.1.1.-) (reversible) (No4) (r_4175_REVNo4)
   1.5347e-05 prot_P42884 + pmet_r_4175_REV => NAD + 3-chlorobenzyl alcohol  (cytoplasm)
   Genes: AAD14 [YNL331C]

1445. Putative aryl-alcohol dehydrogenase AAD3 (EC 1.1.1.-) (reversible) (No5) (r_4175_REVNo5)
   1.5347e-05 prot_Q08361 + pmet_r_4175_REV => NAD + 3-chlorobenzyl alcohol  (cytoplasm)
   Genes: AAD15 [YOL165C]

1446. Putative aryl-alcohol dehydrogenase AAD3 (EC 1.1.1.-) (reversible) (No6) (r_4175_REVNo6)
   1.5347e-05 prot_Q02895 + pmet_r_4175_REV => NAD + 3-chlorobenzyl alcohol  (cytoplasm)
   Genes: YPL088W

1447. Putative aryl-alcohol dehydrogenase AAD3 (EC 1.1.1.-) (No1) (r_4176No1)
   2.3304e-08 prot_P25612 + pmet_r_4176 => H+ + NADH + 3-hydroxybenzaldehyde  (cytoplasm)
   Genes: AAD3 [YCR107W]

1448. Putative aryl-alcohol dehydrogenase AAD3 (EC 1.1.1.-) (reversible) (arm) (arm_r_4176_REV)
   H+ + NADH + 3-hydroxybenzaldehyde => pmet_r_4176_REV  (cytoplasm)
   Genes: AAD3 [YCR107W] or AAD4 [YDL243C] or AAD10 [YJR155W] or AAD14 [YNL331C] or AAD15 [YOL165C] or YPL088W

1449. Putative aryl-alcohol dehydrogenase AAD3 (EC 1.1.1.-) (reversible) (No1) (r_4176_REVNo1)
   1.5347e-05 prot_P25612 + pmet_r_4176_REV => NAD + 3-hydroxybenzyl alcohol  (cytoplasm)
   Genes: AAD3 [YCR107W]

1450. Putative aryl-alcohol dehydrogenase AAD3 (EC 1.1.1.-) (arm) (arm_r_4176)
   NAD + 3-hydroxybenzyl alcohol => pmet_r_4176  (cytoplasm)
   Genes: AAD3 [YCR107W] or AAD4 [YDL243C] or AAD10 [YJR155W] or AAD14 [YNL331C] or AAD15 [YOL165C] or YPL088W

1451. Putative aryl-alcohol dehydrogenase AAD3 (EC 1.1.1.-) (No2) (r_4176No2)
   2.3304e-08 prot_Q07747 + pmet_r_4176 => H+ + NADH + 3-hydroxybenzaldehyde  (cytoplasm)
   Genes: AAD4 [YDL243C]

1452. Putative aryl-alcohol dehydrogenase AAD3 (EC 1.1.1.-) (No3) (r_4176No3)
   2.3304e-08 prot_P47182 + pmet_r_4176 => H+ + NADH + 3-hydroxybenzaldehyde  (cytoplasm)
   Genes: AAD10 [YJR155W]

1453. Putative aryl-alcohol dehydrogenase AAD3 (EC 1.1.1.-) (No4) (r_4176No4)
   2.3304e-08 prot_P42884 + pmet_r_4176 => H+ + NADH + 3-hydroxybenzaldehyde  (cytoplasm)
   Genes: AAD14 [YNL331C]

1454. Putative aryl-alcohol dehydrogenase AAD3 (EC 1.1.1.-) (No5) (r_4176No5)
   2.3304e-08 prot_Q08361 + pmet_r_4176 => H+ + NADH + 3-hydroxybenzaldehyde  (cytoplasm)
   Genes: AAD15 [YOL165C]

1455. Putative aryl-alcohol dehydrogenase AAD3 (EC 1.1.1.-) (No6) (r_4176No6)
   2.3304e-08 prot_Q02895 + pmet_r_4176 => H+ + NADH + 3-hydroxybenzaldehyde  (cytoplasm)
   Genes: YPL088W

1456. Putative aryl-alcohol dehydrogenase AAD3 (EC 1.1.1.-) (reversible) (No2) (r_4176_REVNo2)
   1.5347e-05 prot_Q07747 + pmet_r_4176_REV => NAD + 3-hydroxybenzyl alcohol  (cytoplasm)
   Genes: AAD4 [YDL243C]

1457. Putative aryl-alcohol dehydrogenase AAD3 (EC 1.1.1.-) (reversible) (No3) (r_4176_REVNo3)
   1.5347e-05 prot_P47182 + pmet_r_4176_REV => NAD + 3-hydroxybenzyl alcohol  (cytoplasm)
   Genes: AAD10 [YJR155W]

1458. Putative aryl-alcohol dehydrogenase AAD3 (EC 1.1.1.-) (reversible) (No4) (r_4176_REVNo4)
   1.5347e-05 prot_P42884 + pmet_r_4176_REV => NAD + 3-hydroxybenzyl alcohol  (cytoplasm)
   Genes: AAD14 [YNL331C]

1459. Putative aryl-alcohol dehydrogenase AAD3 (EC 1.1.1.-) (reversible) (No5) (r_4176_REVNo5)
   1.5347e-05 prot_Q08361 + pmet_r_4176_REV => NAD + 3-hydroxybenzyl alcohol  (cytoplasm)
   Genes: AAD15 [YOL165C]

1460. Putative aryl-alcohol dehydrogenase AAD3 (EC 1.1.1.-) (reversible) (No6) (r_4176_REVNo6)
   1.5347e-05 prot_Q02895 + pmet_r_4176_REV => NAD + 3-hydroxybenzyl alcohol  (cytoplasm)
   Genes: YPL088W

1461. Putative aryl-alcohol dehydrogenase AAD3 (EC 1.1.1.-) (No1) (r_4177No1)
   2.3304e-08 prot_P25612 + pmet_r_4177 => H+ + NADH + 3-methylbenzaldehyde  (cytoplasm)
   Genes: AAD3 [YCR107W]

1462. Putative aryl-alcohol dehydrogenase AAD3 (EC 1.1.1.-) (reversible) (arm) (arm_r_4177_REV)
   H+ + NADH + 3-methylbenzaldehyde => pmet_r_4177_REV  (cytoplasm)
   Genes: AAD3 [YCR107W] or AAD4 [YDL243C] or AAD10 [YJR155W] or AAD14 [YNL331C] or AAD15 [YOL165C] or YPL088W